# Chloroalkane and chloroalkene degradation - Deefgea tanakiae
KEGG pathway dtk00625
Organism: Deefgea tanakiae (Prokaryotes > Bacteria > Betaproteobacteria > Deefgea)
Genes are placed on KEGG's reference pathway by orthology. The organism may not use every step.
Class: Metabolism > Xenobiotics biodegradation and metabolism

## Reactions
trans-3-Chloro-2-propene-1-ol => trans-3-Chloroallyl aldehyde. trans-3-Chloro-2-propene-1-ol + NAD+ <=> trans-3-Chloroallyl aldehyde + NADH + H+ (R05233, EC 1.1.1.1). Catalysed by acetaldehyde dehydrogenase / alcohol dehydrogenase: adhE (K4H28_06510); alcohol dehydrogenase: yiaY (K4H28_03105).
cis-3-Chloro-2-propene-1-ol => cis-3-Chloroallyl aldehyde. cis-3-Chloro-2-propene-1-ol + NAD+ <=> cis-3-Chloroallyl aldehyde + NADH + H+ (R05234, EC 1.1.1.1). Catalysed by acetaldehyde dehydrogenase / alcohol dehydrogenase: adhE; alcohol dehydrogenase: yiaY.
